Alternate Carbon Metabolism in Nioella sediminis JS7 11
Subsystem of EMBL GEMs Nioella sediminis JS7 11, a genome-scale metabolic model of Nioella sediminis JS7 11. It holds 101 reactions and 90 genes.
The model file names no subsystems; reactions are grouped by the subsystem or pathway that their identifiers have in BiGG, VMH, KEGG or MetaCyc, so a group may be only a fragment of its pathway.

- (S)-Propane-1,2-diol [extracellular space] ⇌ (S)-Propane-1,2-diol [cytosol]. S-Propane-1,2-diol facilitated transport, no gene assigned.
- H2O + 2-Hydroxyhepta-2-4-dienedioate → 2,4-Dihydroxyhept-2-enedioate in the cytosol. 2hh24dd hydratase, encoded by WP_071691347.1.
- 2,4-Dihydroxyhept-2-enedioate → Pyruvate + Succinic semialdehyde in the cytosol. 2,4-dihydroxyhept-2-ene-1,7-dioic acid aldolase (EC 4.1.2.52), encoded by WP_071690703.1 or (WP_071690031.1 and WP_071690703.1).
- 2-Dehydro-3-deoxy-D-galactonate 6-phosphate ⇌ Glyceraldehyde 3-phosphate + Pyruvate in the cytosol. 2-dehydro-3-deoxy-6-phosphogalactonate aldolase (EC 4.1.2.55), encoded by WP_071691261.1.
- 3-hydroxycinnamic acid + H+ + NADH + O2 → 2,3-dihydroxicinnamic acid + H2O + NAD+ in the cytosol. 3-hydroxycinnamate hydroxylase (EC 1.14.13.127), encoded by WP_071688558.1.
- 2,3-dihydroxicinnamic acid + O2 → H+ + 2-hydroxy-6-ketononatrienedioate in the cytosol. 2,3-dihydroxycinnamate 1,2-dioxygenase (EC 1.13.11.16), no gene assigned.
- H2O + 2-hydroxy-6-ketononatrienedioate → Fumarate + H+ + 2-Oxopent-4-enoate in the cytosol. 2-hydroxy-6-ketononotrienedioate hydrolase (EC 3.7.1.14), encoded by WP_071690390.1.
- H2O + 2-Oxopent-4-enoate → 4-Hydroxy-2-oxopentanoate in the cytosol. 2-oxopent-4-enoate hydratase (EC 4.2.1.80), encoded by WP_071691347.1.
- 4-Hydroxy-2-oxopentanoate → Acetaldehyde + Pyruvate in the cytosol. 4-hydroxy-2-oxopentanoate aldolase (EC 4.1.3.39), no gene assigned.
- Acetaldehyde + H2O + NAD+ → Acetate + 2 H+ + NADH in the cytosol. Aldehyde dehydrogenase (acetaldehyde, NAD) (EC 1.2.1.5), encoded by WP_071689199.1 or WP_071689206.1 or WP_071689863.1 or WP_071690525.1 or WP_071690814.1 or WP_071690896.1 or WP_071692020.1.
- Acetaldehyde + H2O + NADP+ → Acetate + 2 H+ + NADPH in the cytosol. Aldehyde dehydrogenase (acetaldehyde, NADP) (EC 1.2.1.5), encoded by WP_071689863.1.
- 3-(3-hydroxy-phenyl)propionate + H+ + NADH + O2 → 3-(2,3-Dihydroxyphenyl)propanoate + H2O + NAD+ in the cytosol. 3-(3-hydroxy-phenyl)propionate hydroxylase (EC 1.14.13.127), encoded by WP_071688558.1.
- 3-(2,3-Dihydroxyphenyl)propanoate + O2 → H+ + 2-Hydroxy-6-oxonona-2,4-diene-1,9-dioate in the cytosol. 2,3-dihydroxypheylpropionate 1,2-dioxygenase (EC 1.13.11.16), no gene assigned.
- H2O + 2-Hydroxy-6-oxonona-2,4-diene-1,9-dioate → H+ + 2-Oxopent-4-enoate + Succinate in the cytosol. 2-hydroxy-6-ketonona-2,4-dienedioic acid hydrolase (EC 3.7.1.14), encoded by WP_071690390.1.
- Succinyl-CoA + 3-Methylbutanoic acid ⇌ Succinate + Isovaleryl-CoA in the cytosol. 3-oxoacid CoA-transferase (Succinyl-CoA: 3-methylbutanoate), no gene assigned.
- 4-Methyl-2-oxopentanoate + CoA + Ferredoxin (oxidized form 4:2) ⇌ CO2 + H+ + Isovaleryl-CoA + Ferredoxin (reduced form 4:2) in the cytosol. 4-methyl-2-oxopentaoate dehydrogenase (ferredoxin), no gene assigned.
- 2-Oxobutanoate + CoA + Ferredoxin (oxidized form 4:2) ⇌ CO2 + H+ + Propanoyl-CoA + Ferredoxin (reduced form 4:2) in the cytosol. Pyruvate synthase, no gene assigned.
- (S)-3-Methyl-2-oxopentanoate + CoA + Ferredoxin (oxidized form 4:2) ⇌ CO2 + H+ + 2-Methylbutanoyl-CoA + Ferredoxin (reduced form 4:2) in the cytosol. 3-methyl-2-oxopentanoate dehydrogenase (ferredoxin), no gene assigned.
- Phosphate + Propanoyl-CoA → CoA + Propanoyl phosphate in the cytosol. Phosphate acetyltransferase (EC 2.3.1.8), no gene assigned.
- ADP + Propanoyl phosphate ⇌ ATP + Propionate (n-C3:0) in the cytosol. Propionate kinase (EC 2.7.2.15), encoded by WP_071689663.1.
- ATP + CoA + Propionate (n-C3:0) → ADP + Phosphate + Propanoyl-CoA in the cytosol. Acetate-CoA ligase (ADP-forming) (EC 6.2.1.13), encoded by WP_071689146.1.
- 5-Dehydro-D-gluconate + H+ + NADPH ⇌ D-Gluconate + NADP+ in the cytosol. 5-dehydro-D-gluconate reductase (EC 1.1.1.69), encoded by WP_071688910.1.
- D-Ribulose 5-phosphate ⇌ D-Arabinose 5-phosphate in the cytosol. Arabinose-5-phosphate isomerase (EC 5.3.1.13), encoded by WP_071691075.1.
- N-acetylmuramate 6-phosphate + H2O → N-Acetyl-D-glucosamine 6-phosphate + D-Lactate in the cytosol. N-acetylmuramate 6-phosphate hydrolase (EC 4.2.1.126), encoded by WP_071691736.1.
- D-Glyceraldehyde + H+ + NADH ⇌ Glycerol + NAD+ in the cytosol. Alcohol dehydrogenase (glycerol) (EC 1.1.1.72), encoded by WP_071690500.1.
- ATP + Glycerol → ADP + Glycerol 3-phosphate + H+ in the cytosol. Glycerol kinase (EC 2.7.1.30), encoded by WP_071689067.1.
- Glycerol 3-phosphate + NADP+ ⇌ Dihydroxyacetone phosphate + H+ + NADPH in the cytosol. Glycerol-3-phosphate dehydrogenase (NADP) (EC 1.1.1.94), encoded by WP_071691563.1.
- NAD+ + Butanol ⇌ Butanal + H+ + NADH in the cytosol. Alcohol dehydrogenase (butanol) (EC 1.1.1, 1.1.1.-), encoded by WP_071690500.1 or WP_071691405.1.
- Butanal + H2O + NAD+ → Butyrate (n-C4:0) + 2 H+ + NADH in the cytosol. Aldehyde dehydrogenase (butanal, NAD), encoded by WP_071689199.1.
- H2O + NAD+ + Phenylacetaldehyde ⇌ 2 H+ + NADH + Phenylacetic acid in the cytosol. Aldehyde dehydrogenase (phenylacetaldehyde, NAD) (EC 1.2.1.5), encoded by WP_071690501.1.
- ATP + CoA + Phenylacetic acid → AMP + Phenylacetyl-CoA + Diphosphate in the cytosol. Phenylacetate-CoA ligase (EC 6.2.1.30), encoded by WP_071690157.1 or WP_071690852.1.
- H+ + NADPH + O2 + Phenylacetyl-CoA → H2O + NADP+ + Ring 1,2-epoxyphenylacetyl-CoA in the cytosol. Ring 1,2-phenylacetyl-CoA epoxidase (NADPH), no gene assigned.
- Ring 1,2-epoxyphenylacetyl-CoA ⇌ 2-oxepin-2(3H)-ylideneacetyl-CoA in the cytosol. Ring 1,2-epoxyphenylacetyl-CoA isomerase (oxepin-CoA forming), encoded by WP_071690850.1.
- 2-oxepin-2(3H)-ylideneacetyl-CoA + 2 H2O + NADP+ → 3-oxo-5,6-dehydrosuberyl-CoA + 2 H+ + NADPH in the cytosol. Oxepin-CoA hydrolase/ 3-oxo-5,6-dehydrosuberyl-CoA semialdehyde dehydrogenase (NADP+), encoded by WP_071690848.1.
- 3-oxo-5,6-dehydrosuberyl-CoA + CoA → 2,3-dehydroadipyl-CoA + Acetyl-CoA in the cytosol. 3-oxo-5,6-dehydrosuberyl-CoA thiolase (EC 2.3.1.223), encoded by WP_071690850.1 and WP_071690861.1.
- 2,3-dehydroadipyl-CoA + H2O ⇌ (3S)-3-Hydroxyadipyl-CoA in the cytosol. 2,3-dehydroadipyl-CoA hydratase (EC 4.2.1.17), encoded by WP_071690197.1.
- (3S)-3-Hydroxyadipyl-CoA + NAD+ ⇌ H+ + NADH + 3-Oxoadipyl-CoA in the cytosol. 3-hydroxyadipyl-CoA dehydrogenase (NAD+) (EC 1.1.1.35), no gene assigned.
- H2O + NADP+ + Propanal → 2 H+ + NADPH + Propionate (n-C3:0) in the cytosol. Aldehyde dehydrogenase (propanal, NADP), encoded by WP_071689863.1.
- Allantoate + 2 H+ + 2 H2O → CO2 + 2 Ammonium + (-)-Ureidoglycolate in the cytosol. Allantoate amidohydrolase (EC 3.5.3.9), encoded by WP_071690712.1 or WP_071691507.1.
- D Arabinose ⇌ D-Ribulose in the cytosol. L-fucose isomerase (EC 5.3.1.3), encoded by WP_083431504.1.
- L-Arabinose ⇌ L-Ribulose in the cytosol. L-arabinose isomerase (EC 5.3.1.4), no gene assigned.
- ATP + L-Ribulose → ADP + H+ + L-Ribulose 5-phosphate in the cytosol. L-ribulokinase (L-ribulose) (EC 2.7.1.16), no gene assigned.
- L-Ribulose 5-phosphate ⇌ D-Xylulose 5-phosphate in the cytosol. L-ribulose-phosphate 4-epimerase (EC 5.1.3.4), encoded by WP_071688569.1.
- H2O + Cyclic diguanosine monophosphate → H+ + 5-Phosphoguanylyl(3->5)guanosine in the cytosol. 3,5-cyclic-nucleotide phosphodiesterase, encoded by WP_071690001.1 or WP_071690322.1 or WP_071691618.1 or WP_083431322.1.
- Cytidine + H2O → Cytosine + D-Ribose in the cytosol. Cytidine hydrolase (EC 3.2.2.8), encoded by WP_071691591.1.
- ATP + D-Ribose → ADP + H+ + Alpha-D-Ribose 5-phosphate in the cytosol. Ribokinase (EC 2.7.1.15), encoded by WP_071688989.1 or WP_071691453.1 or WP_083431468.1.
- Alpha-D-Ribose 1-phosphate ⇌ Alpha-D-Ribose 5-phosphate in the cytosol. Phosphopentomutase (EC 5.4.2, 5.4.2.2, 5.4.2.7), encoded by WP_071689336.1 or WP_071690797.1.
- ATP + Deoxyribose → 2-Deoxy-D-ribose 5-phosphate + ADP + H+ in the cytosol. Deoxyribokinase (EC 2.7.1.15), encoded by WP_071691453.1.
- 2-Deoxy-D-ribose 1-phosphate ⇌ 2-Deoxy-D-ribose 5-phosphate in the cytosol. Phosphopentomutase 2 (deoxyribose) (EC 5.4.2.7), encoded by WP_071690797.1.
- H2O + Sucrose 6-phosphate → D-Fructose + D-Glucose 6-phosphate in the cytosol. Beta-fructofuranosidase (EC 3.2.1.26), encoded by WP_071689121.1.
- ATP + D-Fructose → ADP + D-Fructose 6-phosphate + H+ in the cytosol. Hexokinase (D-fructose:ATP) (EC 2.7.1.4), encoded by WP_071688989.1 or WP_071689892.1 or WP_071691071.1.
- D-Mannose 6-phosphate ⇌ D-Fructose 6-phosphate in the cytosol. Mannose-6-phosphate isomerase (EC 5.3.1.8), no gene assigned.
- D-Glucose ⇌ D-Fructose in the cytosol. Xylose isomerase (EC 5.3.1.5), encoded by WP_071689220.1.
- D-Glucose 1-phosphate ⇌ D-Glucose 6-phosphate in the cytosol. Phosphoglucomutase (EC 5.4.2.5), encoded by WP_071689336.1.
- Formyl-CoA + Oxalate ⇌ Formate + Oxalyl-CoA in the cytosol. Formyl-CoA Transferase (EC 2.8.3.16), encoded by WP_071691488.1.
- Glycerol 2-phosphate + H2O → Glycerol + Phosphate in the cytosol. Glycerol-2-phosphate phosphatase (EC 3.1.3.19), encoded by WP_071688805.1 or WP_083431254.1.
- D-Galactarate → 5-Dehydro-4-deoxy-D-glucarate + H2O in the cytosol. Galactarate dehydratase (EC 4.2.1.42), encoded by WP_071688361.1.
- 5-Dehydro-4-deoxy-D-glucarate → 2-Hydroxy-3-oxopropanoate + Pyruvate in the cytosol. 5-dehydro-4-deoxyglucarate aldolase (EC 4.1.2.20), encoded by WP_071689089.1.
- 2-Hydroxy-3-oxopropanoate + H+ + NADH ⇌ (R)-Glycerate + NAD+ in the cytosol. Tartronate semialdehyde reductase (EC 1.1.1.60), encoded by WP_071689184.1 or WP_071690980.1.
- D-Galactonate → 2-Dehydro-3-deoxy-D-galactonate + H2O in the cytosol. Galactonate dehydratase (EC 4.2.1.6), encoded by WP_071691031.1 or WP_071691261.1.
- 2-Dehydro-3-deoxy-D-galactonate + ATP → 2-Dehydro-3-deoxy-D-galactonate 6-phosphate + ADP + H+ in the cytosol. 2-dehydro-3-deoxygalactonokinase (EC 2.7.1.58), encoded by WP_071691262.1.
- H2O + Melibiose → D-Galactose + D-Glucose in the cytosol. A-galactosidase (melibiose) (EC 3.2.1.22), encoded by WP_071691265.1.
- ATP + D-Galactose ⇌ ADP + Alpha-D-Galactose 1-phosphate + H+ in the cytosol. Galactokinase (EC 2.7.1.6), no gene assigned.
- Alpha-D-Galactose 1-phosphate + UDPglucose ⇌ D-Glucose 1-phosphate + UDPgalactose in the cytosol. UDPglucose--hexose-1-phosphate uridylyltransferase (EC 2.7.7.12), no gene assigned.
- UDPglucose ⇌ UDPgalactose in the cytosol. UDPglucose 4-epimerase (EC 5.1.3.2), encoded by WP_071688412.1 or WP_071689415.1 or WP_071689574.1 or WP_071691272.1 or WP_071691574.1.
- D-Glucuronate ⇌ D-Fructuronate in the cytosol. Glucuronate isomerase (D-glucuronate) (EC 5.3.1.12), no gene assigned.
- D-Mannonate + NAD+ ⇌ D-Fructuronate + H+ + NADH in the cytosol. Mannonate oxidoreductase (EC 1.1.1.57), encoded by WP_083431480.1.
- H+ + Hydroxypyruvate + NADH → (R)-Glycerate + NAD+ in the cytosol. Hydroxypyruvate reductase (NADH) (EC 1.1.1.81), encoded by WP_071688576.1 or WP_071689088.1 or WP_071689328.1 or WP_071691201.1 or WP_071691925.1.
- H+ + Hydroxypyruvate + NADPH → (R)-Glycerate + NADP+ in the cytosol. Hydroxypyruvate reductase (NADPH) (EC 1.1.1.81), encoded by WP_071688576.1 or WP_071689328.1.
- Myo-Inositol + NADP+ ⇌ H+ + NADPH + 2-Inosose in the cytosol. Ketoinositol reductase, encoded by WP_071691065.1 or WP_071691740.1.
- H2O + Lactose → D-Galactose + D-Glucose in the cytosol. B-galactosidase (EC 3.2.1.23), encoded by WP_071691259.1.
- H2O + L-Lactaldehyde + NAD+ → 2 H+ + L-Lactate + NADH in the cytosol. Lactaldehyde dehydrogenase (EC 1.2.1.22), encoded by WP_071689199.1 or WP_071689863.1 or WP_071690896.1 or WP_071691405.1.
- 2-Methylcitrate → Cis-2-Methylaconitate + H2O in the cytosol. 2-methylcitrate dehydratase (EC 4.2.1.79), no gene assigned.
- Cis-2-Methylaconitate + H2O ⇌ Methylisocitrate in the cytosol. 2-methylisocitrate dehydratase (EC 4.2.1.99), encoded by WP_071688347.1.
- H2O + Maltoheptaose → D-Glucose + Maltohexaose in the cytosol. Maltodextrin glucosidase (maltoheptaose) (EC 3.2.1.20), encoded by WP_083431363.1.
- H2O + Maltohexaose → D-Glucose + Maltopentaose in the cytosol. Maltodextrin glucosidase (maltohexaose) (EC 3.2.1.20), encoded by WP_083431363.1.
- H2O + Maltopentaose → D-Glucose + Maltotetraose in the cytosol. Maltodextrin glucosidase (maltopentaose) (EC 3.2.1.74), encoded by WP_083431363.1.
- H2O + Maltotetraose → D-Glucose + Maltotriose in the cytosol. Maltodextrin glucosidase (maltotetraose), encoded by WP_083431363.1.
- H2O + Maltotriose → D-Glucose + Maltose in the cytosol. Maltodextrin glucosidase (maltotriose) (EC 3.2.1.20), encoded by WP_083431363.1.
- Trehalose ⇌ Maltose in the cytosol. Maltose trehalose isomerase (EC 5.4.99.16), no gene assigned.
- Succinyl-CoA → (S)-Methylmalonyl-CoA in the cytosol. Methylmalonyl-CoA mutase, encoded by WP_071688671.1.
- H+ + (S)-Methylmalonyl-CoA → CO2 + Propanoyl-CoA in the cytosol. Methylmalonyl-CoA decarboxylase (EC 4.1.1.9), no gene assigned.
- (R)-Methylmalonyl-CoA ⇌ (S)-Methylmalonyl-CoA in the cytosol. Methylmalonyl-CoA epimerase (EC 5.1.99.1), encoded by WP_071688526.1 or WP_071690196.1.
- Succinyl-CoA → (R)-Methylmalonyl-CoA in the cytosol. Methylmalonyl-CoA mutase (EC 5.4.99.2), encoded by WP_071688671.1.
- D-Mannonate → 2-Dehydro-3-deoxy-D-gluconate + H2O in the cytosol. D-mannonate hydrolyase (EC 4.2.1.8), encoded by WP_071689341.1.
- 2-Dehydro-3-deoxy-D-gluconate + ATP → 2-Dehydro-3-deoxy-D-gluconate 6-phosphate + ADP + H+ in the cytosol. 2-dehydro-3-deoxygluconokinase (EC 2.7.1.45), encoded by WP_071691279.1.
- 2-Phosphoglycolate + H2O → Glycolate + Phosphate in the cytosol. Phosphoglycolate phosphatase (EC 3.1.3.18), encoded by WP_071688488.1 or WP_071688539.1 or WP_071689427.1 or WP_071689728.1.
- Glycolate + Ubiquinone-8 → Glyoxylate + Ubiquinol-8 in the cytosol. Glycolate oxidase, encoded by (WP_071691042.1 and WP_071691056.1) or (WP_071691042.1 and WP_071691044.1 and WP_071691056.1).
- Glycolate + Menaquinone 8 → Glyoxylate + Menaquinol 8 in the cytosol. Glycolate oxidase, encoded by (WP_071691042.1 and WP_071691056.1) or (WP_071691042.1 and WP_071691044.1 and WP_071691056.1).
- 2-Demethylmenaquinone 8 + Glycolate → 2-Demethylmenaquinol 8 + Glyoxylate in the cytosol. Glycolate oxidase, encoded by (WP_071691042.1 and WP_071691056.1) or (WP_071691042.1 and WP_071691044.1 and WP_071691056.1).
- D-Mannose 1-phosphate ⇌ D-Mannose 6-phosphate in the cytosol. Phosphomannomutase (EC 5.4.2.8), encoded by WP_071689336.1.
- H2O + Sucrose → D-Fructose + D-Glucose in the cytosol. Sucrose hydrolyzing enzyme (EC 3.2.1.48), encoded by WP_071689121.1 or WP_083431363.1.
- 2-Oxoglutarate + O2 + Taurine → Aminoacetaldehyde + CO2 + H+ + Sulfite + Succinate in the cytosol. Taurine dioxygenase (EC 1.14.11.17), encoded by WP_071691424.1.
- H2O + Alpha,alpha'-Trehalose 6-phosphate → Phosphate + Trehalose in the cytosol. Trehalose-phosphatase (EC 3.1.3.12), encoded by WP_071689663.1.
- H2O + Uridine → D-Ribose + Uracil in the cytosol. Uridine hydrolase (EC 3.2.2.3), encoded by WP_071691591.1.
- D-Xylose ⇌ D-Xylulose in the cytosol. Xylose isomerase (EC 5.3.1.5), encoded by WP_071689220.1.
- ATP + D-Xylulose → ADP + H+ + D-Xylulose 5-phosphate in the cytosol. Xylulokinase (EC 2.7.1.17), encoded by WP_071689221.1.
- Gamma-glutamyl-gamma-butyraldehyde + H2O + NADP+ ⇌ Gamma-glutamyl-gamma aminobutyric acid + 2 H+ + NADPH in the cytosol. Gamma-glutamyl-gamma aminobutyric acid dehydrogenase (EC 1.2.1.-), encoded by WP_071690896.1.
- Gamma-glutamyl-gamma aminobutyric acid + H2O → 4-Aminobutanoate + L-Glutamate in the cytosol. Gamma-glutamyl-gamma-aminobutyric acid hydrolase (EC 3.5.1.94), encoded by WP_071690302.1.
- ATP + L-Glutamate + Putrescine → ADP + Gamma-glutamyl-putrescine + H+ + Phosphate in the cytosol. Gamma glutamyl putrescine synthase (EC 6.3.1.11), encoded by WP_071690742.1.
- Gamma-glutamyl-putrescine + H2O + O2 → Gamma-glutamyl-gamma-butyraldehyde + Hydrogen peroxide + Ammonium in the cytosol. Gamma glutamyl putrescine oxidase, encoded by WP_071690733.1.

Genes: WP_071691347.1, WP_071688558.1, WP_071688910.1, WP_071691075.1, WP_071689146.1, WP_071691736.1, WP_071690500.1, WP_071691405.1, WP_071690501.1, WP_071689199.1, WP_071689206.1, WP_071689863.1, WP_071690525.1, WP_071690814.1, WP_071690896.1, WP_071692020.1, WP_071690712.1, WP_071691507.1, WP_083431504.1, WP_071690001.1, WP_071690322.1, WP_071691618.1, WP_083431322.1, WP_071691591.1, WP_071691262.1, WP_071691279.1, WP_071691261.1, WP_071690197.1, WP_071690703.1, WP_071690031.1, WP_071691453.1, WP_071689121.1, WP_071691488.1, WP_071688805.1, WP_083431254.1, WP_071691563.1, WP_071688361.1, WP_071691031.1, WP_071691265.1, WP_071690302.1, WP_071690733.1, WP_071690742.1, WP_071689089.1, WP_071691042.1, WP_071691056.1, WP_071691044.1, WP_071689067.1, WP_071688989.1, WP_071689892.1, WP_071691071.1, WP_071690390.1, WP_071688576.1, WP_071689088.1, WP_071689328.1, WP_071691201.1, WP_071691925.1, WP_071691065.1, WP_071691740.1, WP_071691259.1, WP_083431480.1, WP_071688347.1, WP_083431363.1, WP_071688526.1, WP_071690196.1, WP_071688671.1, WP_071689341.1, WP_071690848.1, WP_071690850.1, WP_071690861.1, WP_071690157.1, WP_071690852.1, WP_071688488.1, WP_071688539.1, WP_071689427.1, WP_071689728.1, WP_071689336.1, WP_071689663.1, WP_071690797.1, WP_083431468.1, WP_071688569.1, WP_071691424.1, WP_071689184.1, WP_071690980.1, WP_071688412.1, WP_071689415.1, WP_071689574.1, WP_071691272.1, WP_071691574.1, WP_071689220.1, WP_071689221.1